Organism: Erigeron canadensis
Source: MapMan bin assignment (PLAZA 5.0)

Genes assigned to this bin (1):
- ECA233G1117

MapMan bin: Cell cycle organisation > mitosis and meiosis > meiotic recombination > meiotic initiation > regulatory protein (DYAD/SWI1)
Identifier: 13.3.5.1.2
Parent bin: Cell cycle organisation > mitosis and meiosis > meiotic recombination > meiotic initiation
